Pathway: Virion - Lassa virus and SFTS virus - Gymnogyps californianus (California condor)
KEGG pathway gcl03273
Organism: Gymnogyps californianus (California condor) (Eukaryotes > Animals > Birds > Accipitriformes)
Projected from a reference pathway through KEGG orthologs, so not all of it need apply to this organism.
Class: Genetic Information Processing > Information processing in viruses

[Genes]
- LAMP2 (127019499): lysosome-associated membrane glycoprotein 2 [K06528]
- LAMP1 (127029630): lysosome-associated membrane glycoprotein 1 [K06528]
- DAG1 (127021491): dystroglycan 1 [K06265]
- NRP2 (127018322): neuropilin-2 isoform X1 [K06819]
- TFRC (127019886): transferrin receptor protein 1 [K06503]
- MYH11 (127022594): myosin-11 isoform X1 [K10352]
- MYH10 (127023994): LOW QUALITY PROTEIN: myosin-10 [K10352]
- MYH9 (127025850): myosin-9 [K10352]
- 127028706: hepatic lectin-like [K06563]
- PCDH7 (127015423): protocadherin-7 [K16498]
- PCDH9 (127019199): protocadherin-9 isoform X1 [K16498]
- PCDH11X (127019748): protocadherin-11 X-linked isoform X1 [K16498]
- PCDH1 (127021872): protocadherin-1 [K16498]
- PCDH20 (127027313): protocadherin-20 [K16498]
